# LMAN1
Organism: Homo sapiens
Evidence: text mining, prediction, high-throughput screens or automatic expansion of pathway diagrams; not curated as such by hand
Identifier: P49257
Protein name: Protein ERGIC-53

Text-mined or predicted regulation:
1. Transcription factors without a cited paper, each regulates transcription of LMAN1: ETS1, FOS, FOXA1, SOX2, TFAP2C [PAZAR, DoRothEA confidence D]; RELB [ReMap, DoRothEA confidence D]

Intercellular roles and location: intracellular, ligand, transmembrane, transmembrane predicted